Organism: Coffea canephora
Source: MapMan bin assignment (PLAZA 5.0)

Factor (1):
Cc02_g18720

Factor (1):
Cc09_g02930

MapMan bin: Chromatin organisation > nucleosome remodeling > other chromatin remodeling activities > Rad54-like group
Identifier: 12.4.8.1
Parent bin: Chromatin organisation > nucleosome remodeling > other chromatin remodeling activities
Child terms with annotated genes: Chromatin organisation > nucleosome remodeling > other chromatin remodeling activities > Rad54-like group > chromatin remodeling factor (RAD54) (1); Chromatin organisation > nucleosome remodeling > other chromatin remodeling activities > Rad54-like group > chromatin remodeling factor (ATRX) (1)
